Organism: Streptomyces coelicoflavus. Proteins placed by automatic annotation (unreviewed entries).

Sub-pathway: L-cysteine from L-homocysteine and L-serine
Step 1 of 2: cystathionine beta-synthase (EC 4.2.1.22). Genes: G3I46_13450 (A0A6N9UMP9)
  L-homocysteine + L-serine = L,L-cystathionine + H2O [RHEA:10112]

Pathway: L-cysteine biosynthesis (amino-acid biosynthesis) in Streptomyces coelicoflavus.
